Organism: Aquilegia oxysepala
Source: MapMan bin assignment (PLAZA 5.0)

Genes assigned to this bin (1):
- Aqoxy5G00096

MapMan bin: RNA processing > RNA surveillance > exosome complex > EXO9 core complex > component CSL4
Identifier: 16.4.1.1.8
Parent bin: RNA processing > RNA surveillance > exosome complex > EXO9 core complex
